Reactions with no subsystem in Helicobacter jaachi MIT 09 6949
Subsystem of EMBL GEMs Helicobacter jaachi MIT 09 6949, a genome-scale metabolic model of Helicobacter jaachi MIT 09 6949. It holds 8 reactions and 2 genes.

- 4-Carboxymuconolactone -> CO2 + H+ + 5-Oxo-4,5-dihydrofuran-2-acetate in the cytosol. 4 carboxymuconolactone decarboxylase (EC 4.1.1.44), no gene assigned.
- Acetoacetyl-CoA + H+ + NADH <-> NAD+ + S 3 Hydroxybutyryl CoA in the cytosol. 3 hydroxyacyl CoA dehydrogenase  acetoacetyl CoA, no gene assigned.
- S 3 Hydroxybutyryl CoA <-> Crotonoyl-CoA + H2O in the cytosol. 3 hydroxyacyl CoA dehydratase  3 hydroxybutanoyl CoA, no gene assigned.
- CTP + 3-Deoxy-D-manno-2-octulosonate -> CMP-3-deoxy-D-manno-octulosonate + Diphosphate in the cytosol. KDOCT (EC 2.7.7.38), encoded by WP_034356508.1.
- Nicotinate D-ribonucleotide + Diphosphate <-> H+ + Nicotinate + 5-Phospho-alpha-D-ribose 1-diphosphate in the cytosol. Nicotinate phosphoribosyltransferase, no gene assigned.
- 2 Reduced glutathione + S-Sulfo-L-cysteine <-> L-Cysteine + Oxidized glutathione + H+ + Sulfite in the cytosol. SCYSSL, no gene assigned.
- 0.000215957 10-Formyltetrahydrofolate + 0.497466 L-Alanine + 0.000215957 S-Adenosyl-L-methionine + 0.286451 L-Arginine + 0.233442 L-Asparagine + 0.233442 L-Aspartate + 52.4155 ATP + 0.00504062 Calcium + 0.00504062 Chloride + 0.000557809 CoA + 9.68419e-05 Co2+ + 0.129292 CTP + 0.000686609 Cu2+ + 0.0886878 L-Cysteine + 0.0253397 DATP + 0.0261638 DCTP + 0.0261638 DGTP + 0.0253397 DTTP + 0.000215957 FAD + 0.00650293 Fe2+ + 0.00756142 Fe3+ + 0.254849 L-Glutamine + 0.254849 L-Glutamate + 0.59329 Glycine + 0.208303 GTP + 47.0666 H2O + 0.0917461 L-Histidine + 0.281354 L-Isoleucine + 0.189029 Potassium + 0.436303 L-Leucine + 0.332324 L-Lysine + 0.148832 L-Methionine + 0.00840103 Magnesium + 0.000215957 5,10-Methylenetetrahydrofolate + 0.000669178 Mn2+ + 9.68419e-05 Menaquinol 8 + 0.00177318 NAD+ + 0.000432883 NADP+ + 0.179414 L-Phenylalanine + 0.214074 L-Proline + 0.000215957 Pyridoxal 5'-phosphate + 0.000215957 Riboflavin + 0.208977 L-Serine + 0.004201 Sulfate + 0.000215957 5,6,7,8-Tetrahydrofolate + 0.000215957 Thiamine diphosphate + 0.245675 L-Threonine + 0.0550478 L-Tryptophan + 0.133541 L-Tyrosine + 0.0968419 Undecaprenyl-diphospho-N-acetylmuramoyl-(N-acetylglucosamine)-L-ala-D-glu-meso-2,6-diaminopimeloyl-D-ala-D-ala + 0.139553 UTP + 0.409798 L-Valine + 0.000330231 Zinc -> 52.2462 ADP + 52.2462 H+ + 52.242 Phosphate + 0.749462 Diphosphate in the cytosol. Biomass reaction, no gene assigned.
- L-Glutamate + N-Succinyl-2-L-amino-6-oxoheptanedioate -> 2-Oxoglutarate + N-Succinyl-LL-2,6-diaminoheptanedioate in the cytosol. Succinyldiaminopimelate transaminase (EC 2.6.1.17), encoded by WP_034352855.1.